# Exopolysaccharide biosynthesis - Tsukamurella tyrosinosolvens
KEGG pathway tsm00543
Organism: Tsukamurella tyrosinosolvens (Prokaryotes > Bacteria > Actinomycetota > Tsukamurella)
The steps and any description are KEGG's general ones. This genome's genes are matched to them by orthology.
Class: Metabolism > Glycan biosynthesis and metabolism

Extracellular polysaccharides or exopolysaccharides (EPS) are diverse macromolecules synthesized by microorganisms and secreted into the surrounding environment. Major parts of biofilms for bacterial communities are formed by exopolysaccharides, such as colonic acid, alginate, Psl polysaccharide, poly-N-acetyl-glucosamine and vibrio polysaccharide. Other examples of EPSs include amylovoran and stewartan in plant-pathogenic bacteria, as well as industrially used xanthan.

## Genes
- ASU32_07040: undecaprenyl-phosphate alpha-N-acetylglucosaminyl 1-phosphate transferase [K02851; EC 2.7.8.33, 2.7.8.35]
